# Solute transport > carrier-mediated transport > MFS superfamily > iron-regulated metal cation transporter (FPN)

Organism: Glycine max
Source: MapMan bin assignment (MapMan store resource 533)

Genes assigned to this bin (6):
- LOC100813172 (solute carrier family 40 member 1)
- LOC100783998 (solute carrier family 40 member 3, chloroplastic)
- glyma.20g096400
- glyma.03g042500
- glyma.01g128400
- LOC100802561 (solute carrier family 40 member 2)

Identifier: 24.2.2.13
Parent bin: Solute transport > carrier-mediated transport > MFS superfamily
